Organism: Solanum lycopersicum
Source: MapMan bin assignment (MapMan store resource 539)

Genes assigned to this bin (1):
- Solyc11g068820

MapMan bin: Protein biosynthesis > organelle machinery > plastidial ribosome biogenesis > large ribosomal subunit proteome > component bL27c
Identifier: 17.6.2.2.23
Parent bin: Protein biosynthesis > organelle machinery > plastidial ribosome biogenesis > large ribosomal subunit proteome
